MapMan bin: Protein biosynthesis > ribosome biogenesis > large ribosomal subunit (LSU) > LSU processome > 60S ribosomal subunit cytoplasmic maturation > maturation factor (NSA2)
Species: Micromonas commoda
Database: MapMan bin assignment (PLAZA 5.0)
Identifier: 17.1.2.2.3.3
Parent bin: Protein biosynthesis > ribosome biogenesis > large ribosomal subunit (LSU) > LSU processome > 60S ribosomal subunit cytoplasmic maturation

Genes assigned to this bin (1):
- MCO03G138
